Betaine biosynthesis via choline pathway in Fusarium pseudograminearum CS3096

Class: Amine and polyamine biosynthesis. Proteins placed by automatic annotation (unreviewed entries).

Sub-pathway: betaine aldehyde from choline (monooxygenase route)
Step 1 of 1: choline monooxygenase (EC 1.14.15.7). Genes: FPSE_08385 (K3VC53), FPSE_06710 (K3VFS5), FPSE_06697 (K3VG70)
  choline + 2 reduced [2Fe-2S]-[ferredoxin] + O2 + 2 H(+) = betaine aldehyde hydrate + 2 oxidized [2Fe-2S]-[ferredoxin] + H2O [RHEA:17769]
